Organism: Olea europaea
Source: MapMan bin assignment (PLAZA 5.0)

Genes assigned to this bin (1):
- Oeu014595.1

MapMan bin: Carbohydrate metabolism > nucleotide sugar biosynthesis > UDP-N-acetylglucosamine biosynthesis > de novo biosynthesis > glutamine:fructose-6-phosphate amidotransferase
Identifier: 3.13.9.1.1
Parent bin: Carbohydrate metabolism > nucleotide sugar biosynthesis > UDP-N-acetylglucosamine biosynthesis > de novo biosynthesis
